# Ubiquinone and other terpenoid-quinone biosynthesis - Streptomyces koyangensis
KEGG pathway sky00130
Organism: Streptomyces koyangensis (Prokaryotes > Bacteria > Actinomycetota > Streptomyces)
The steps and any description are KEGG's general ones. This genome's genes are matched to them by orthology.
Class: Metabolism > Metabolism of cofactors and vitamins

Ubiquinone (UQ), also called coenzyme Q, and plastoquinone (PQ) are electron carriers in oxidative phosphorylation and photosynthesis, respectively. The quinoid nucleus of ubiquinone is derived from the shikimate pathway; 4-hydroxybenzoate is directly formed from chorismate in bacteria, while it can be formed from either chorismate or tyrosine in yeast. The following biosynthesis of terpenoid moiety involves reactions of prenylation, decarboxylation, and three hydroxylations alternating with three methylations. The order of these reactions are somewhat different between bacteria and yeast. Phylloquinone (vitamin K1), menaquinone (vitamin K2), and tocopherol (vitamin E) are fat-soluble vitamins. Phylloquinone is a compound present in all photosynthetic plants serving as a cofactor for photosystem I-mediated electron transport. Menaquinone is an obligatory component of the electron-transfer pathway in bacteria.

## Menaquinone biosynthesis, futalosine pathway (module M00930, complete in this genome)
1) Chorismate => 3-[(1-Carboxyvinyl)oxy]benzoate. Chorismate <=> 3-[(1-Carboxyvinyl)oxy]benzoate + H2O (R10666, EC 4.2.1.151). Catalysed by chorismate dehydratase: D0C37_19580.
2) 3-[(1-Carboxyvinyl)oxy]benzoate => 6-Amino-6-deoxyfutalosine. S-Adenosyl-L-methionine + 3-[(1-Carboxyvinyl)oxy]benzoate + H2O <=> 6-Amino-6-deoxyfutalosine + L-Methionine + HCO3- (R10667, EC 2.5.1.120). Catalysed by aminodeoxyfutalosine synthase: mqnE (D0C37_19480).
3) 6-Amino-6-deoxyfutalosine => Futalosine. 6-Amino-6-deoxyfutalosine + H2O <=> Futalosine + Ammonia (R10695, EC 3.5.4.40). Catalysed by aminodeoxyfutalosine deaminase: D0C37_07475.
4) Futalosine => Dehypoxanthine futalosine. Futalosine + H2O <=> Dehypoxanthine futalosine + Hypoxanthine (R08587, EC 3.2.2.26). Catalysed by futalosine hydrolase: D0C37_13410.
5) Dehypoxanthine futalosine => Cyclic dehypoxanthine futalosine. Dehypoxanthine futalosine + S-Adenosyl-L-methionine <=> Cyclic dehypoxanthine futalosine + 5'-Deoxyadenosine + L-Methionine (R08588, EC 1.21.98.1). Catalysed by cyclic dehypoxanthinyl futalosine synthase: mqnC (D0C37_19760).
6) Cyclic dehypoxanthine futalosine => 1,4-Dihydroxy-6-naphthoate. Cyclic dehypoxanthine futalosine <=> 1,4-Dihydroxy-6-naphthoate + Glycerone (R08589, EC 4.1.99.29). Catalysed by 5,8-dihydroxy-2-naphthoate synthase: D0C37_13415.

## Further reactions
  4-Hydroxybenzoate + all-trans-Polyprenyl diphosphate => 4-Hydroxy-3-polyprenylbenzoate. all-trans-Polyprenyl diphosphate + 4-Hydroxybenzoate <=> 4-Hydroxy-3-polyprenylbenzoate + Diphosphate (R05000, EC 2.5.1.39). Catalysed by 4-hydroxybenzoate polyprenyltransferase: D0C37_19465.
  2-Methoxy-6-all-trans-polyprenyl-1,4-benzoquinol => 5-Methoxy-2-methyl-3-(all-trans-polyprenyl)benzene-1,4-diol. S-Adenosyl-L-methionine + 2-Methoxy-6-all-trans-polyprenyl-1,4-benzoquinol <=> S-Adenosyl-L-homocysteine + 5-Methoxy-2-methyl-3-(all-trans-polyprenyl)benzene-1,4-diol (R09737, EC 2.1.1.201). Catalysed by demethylmenaquinone methyltransferase / 2-methoxy-6-polyprenyl-1,4-benzoquinol methylase: D0C37_19770.
  Demethylmenaquinol => Menaquinol. Demethylmenaquinol + S-Adenosyl-L-methionine <=> Menaquinol + S-Adenosyl-L-homocysteine (R09736, EC 2.1.1.163). Catalysed by demethylmenaquinone methyltransferase / 2-methoxy-6-polyprenyl-1,4-benzoquinol methylase: D0C37_19770.
  4-Hydroxy-3-polyprenylbenzoate => 2-Polyprenylphenol. 2-Polyprenylphenol + CO2 <=> 4-Hydroxy-3-polyprenylbenzoate (R04985, EC 4.1.1.98). Catalysed by 4-hydroxy-3-polyprenylbenzoate decarboxylase: D0C37_19460; flavin prenyltransferase: D0C37_19470.
  Phylloquinone => Phylloquinol. Phylloquinone + NADH + H+ <=> Phylloquinol + NAD+ (R03816, EC 1.6.5.2). Catalysed by NAD(P)H dehydrogenase (quinone): D0C37_05705, D0C37_18795; NAD(P)H dehydrogenase (quinone): D0C37_19975.
  Menaquinone => Menaquinol. Menaquinone + H+ + NADH <=> Menaquinol + NAD+ (R02964, EC 1.6.5.2). Catalysed by NAD(P)H dehydrogenase (quinone): D0C37_05705, D0C37_18795; NAD(P)H dehydrogenase (quinone): D0C37_19975.
  3-(4-Hydroxyphenyl)pyruvate => Homogentisate. 3-(4-Hydroxyphenyl)pyruvate + Oxygen <=> Homogentisate + CO2 (R02521, EC 1.13.11.27). Catalysed by 4-hydroxyphenylpyruvate dioxygenase: hppD (D0C37_10770).
  2-Polyprenyl-6-methoxy-1,4-benzoquinone + S-Adenosyl-L-methionine <=> 2-Polyprenyl-3-methyl-6-methoxy-1,4-benzoquinone + S-Adenosyl-L-homocysteine (R08774). Catalysed by demethylmenaquinone methyltransferase / 2-methoxy-6-polyprenyl-1,4-benzoquinol methylase: D0C37_19770.

## Modules complete in this genome
  Menaquinone biosynthesis, futalosine pathway (M00930)
